Organism: Halomonas alimentaria. Proteins placed by automatic annotation (unreviewed entries).

Sub-pathway: S-adenosyl-L-methionine from L-methionine
Step 1 of 1: methionine adenosyltransferase (EC 2.5.1.6). Genes: metK (GRB96_07460, A0A7X4W4J6)
  L-methionine + ATP + H2O = S-adenosyl-L-methionine + phosphate + diphosphate [RHEA:21080]

Pathway: S-adenosyl-L-methionine biosynthesis (amino-acid biosynthesis) in Halomonas alimentaria.
